Photosynthesis > photorespiration > aminotransferase activities > glutamate-glyoxylate transaminase
Setaria italica, MapMan bin assignment (PLAZA 5.0)

Identifier: 1.3.3.1
Parent bin: Photosynthesis > photorespiration > aminotransferase activities

Genes assigned to this bin (1):
- Seita.2G001500
